A1EC83
Organism: Rattus norvegicus (translated from human by orthology)
Identifier: A1EC83

Regulation collected from pathway and interaction resources:
1. Signalling regulators without a cited paper, each activates A1EC83: Il4 [Wang]